Organism: Heliorestis acidaminivorans. Proteins placed by automatic annotation (unreviewed entries).

Sub-pathway: UDP-alpha-D-glucuronate from UDP-alpha-D-glucose
Step 1 of 1: UDP-glucose 6-dehydrogenase (EC 1.1.1.22). Genes: F9B85_12175 (A0A6I0F0D9), F9B85_03805 (A0A6I0F4J3)
  UDP-alpha-D-glucose + 2 NAD(+) + H2O = UDP-alpha-D-glucuronate + 2 NADH + 3 H(+) [RHEA:23596]

Pathway: UDP-alpha-D-glucuronate biosynthesis (nucleotide-sugar biosynthesis) in Heliorestis acidaminivorans.
